# Cellular respiration > oxidative phosphorylation > NADH dehydrogenase complex > non-core modules > beta subcomplex > component NDUFB2

Organism: Daucus carota
Source: MapMan bin assignment (PLAZA 5.0)

Genes assigned to this bin (2):
- DCAR_013903
- DCAR_016755

Identifier: 2.4.1.4.2.2
Parent bin: Cellular respiration > oxidative phosphorylation > NADH dehydrogenase complex > non-core modules > beta subcomplex
